AGORA2 Aerococcus christensenii CCUG28831: Glycerophospholipid metabolism
Organism: Aerococcus christensenii CCUG28831
137 reactions and 11 genes.

reaction | equation | compartment | EC | gene rule | PMID
CLPNS140: myristoyl-cardiolipin synthase | 2 Phosphatidylglycerol (ditetradecanoyl, n-C14:0) ⇌ cardiolipin (tetratetradecanoyl, n-C14:0) + Glycerol | cytosol | 2.7.8.- | cls [AWM71_RS01640] | -
CLPNS160: palmitoyl-cardiolipin synthase | 2 Phosphatidylglycerol (dihexadecanoyl, n-C16:0) ⇌ cardiolipin (tetrahexadecanoyl, n-C16:0) + Glycerol | cytosol | 2.7.8.- | cls [AWM71_RS01640] | -
CLPNS180: stearoyl-cardiolipin synthase | 2 Phosphatidylglycerol (dioctadecanoyl, n-C18:0) ⇌ cardiolipin (tetraoctadecanoyl, n-C18:0) + Glycerol | cytosol | 2.7.8.- | cls [AWM71_RS01640] | -
CLPNSAI15: anteisopentadecanoyl-cardiolipin synthase | 2 Phosphatidylglycerol (12-methyl-tetradecanoyl, anteiso-C15) ⇌ cardiolipin (12-methyl-tetradecanoyl, anteiso-C15) + Glycerol | cytosol | 2.7.8.- | cls [AWM71_RS01640] | -
CLPNSAI17: anteisoheptadecanoyl-cardiolipin synthase | 2 Phosphatidylglycerol (14-methyl-hexadecanoyl, anteiso-C17) ⇌ cardiolipin (14-methyl-hexadecanoyl, anteiso-C17) + Glycerol | cytosol | 2.7.8.- | cls [AWM71_RS01640] | -
CLPNSI14: isotetradecanoyl-cardiolipin synthase | 2 Phosphatidylglycerol (12-methyltridecanoyl, iso-C14) ⇌ cardiolipin (12-methyl-tridecanoyl, iso-C14) + Glycerol | cytosol | 2.7.8.- | cls [AWM71_RS01640] | -
CLPNSI15: isopentadecanoyl-cardiolipin synthase | 2 Phosphatidylglycerol (13-methyltetradecanoyl, iso-C15) ⇌ cardiolipin (13-methyl-tetradecanoyl, iso-C15) + Glycerol | cytosol | 2.7.8.- | cls [AWM71_RS01640] | -
CLPNSI16: isohexadecanoyl-cardiolipin synthase | 2 Phosphatidylglycerol (14-methylpentadecanoyl, iso-C16) ⇌ cardiolipin (14-methyl-pentadecanoyl, iso-C16) + Glycerol | cytosol | 2.7.8.- | cls [AWM71_RS01640] | -
CLPNSI17: isoheptadecanoyl-cardiolipin synthase | 2 Phosphatidylglycerol (15-methyl-hexadecanoyl, iso-C17) ⇌ cardiolipin (15-methyl-hexadecanoyl, iso-C17) + Glycerol | cytosol | 2.7.8.- | cls [AWM71_RS01640] | -
GLYK: Glycerol Kinase | ATP + Glycerol → ADP + Glycerol 3-phosphate + proton | cytosol | 2.7.1.30 | glpK [AWM71_RS06855] | -
G3PAT120: glycerol-3-phosphate acyltransferase (C12:0) | Dodecanoyl-ACP (n-C12:0ACP) + Glycerol 3-phosphate → 1-acyl-sn-glycerol 3-phosphate(2-) + acyl carrier protein | cytosol | 2.3.1.15 | plsX [AWM71_RS01555] and plsY [AWM71_RS07285] | -
AGPAT120: 1-tetradecanoyl-sn-glycerol 3-phosphate O-acyltransferase (n-C12:0) | 1-acyl-sn-glycerol 3-phosphate(2-) + Dodecanoyl-ACP (n-C12:0ACP) → acyl carrier protein + 1,2-didodecanoyl-sn-glycerol 3-phosphate | cytosol | 2.3.1.51 | AWM71_RS00590 | -
DASYN120: CDP-diacylglycerol synthetase (n-C12:0) | CTP + proton + 1,2-didodecanoyl-sn-glycerol 3-phosphate → CDP-1,2-didodecanoylglycerol + Diphosphate | cytosol | 2.7.7.41 | AWM71_RS06985 | -
PGSA120: Phosphatidylglycerol synthase (n-C12:0) | CDP-1,2-didodecanoylglycerol + Glycerol 3-phosphate → CMP + proton + Phosphatidylglycerophosphate (didodecanoyl, n-C12:0) | cytosol | 2.7.8.5 | pgsA [AWM71_RS05550] | -
LPLIPAL1A120: Lysophospholipase L1 (2-acylglycerophosphotidate, n-C12:0) | 1-acyl-sn-glycerol 3-phosphate(2-) + Water → laurate + Glycerol 3-phosphate + proton | cytosol | 3.1.1.5 | AWM71_RS06170 | -
G3PAT140: glycerol-3-phosphate acyltransferase (C14:0) | Glycerol 3-phosphate + Myristoyl-ACP (n-C14:0ACP) → 1-tetradecanoyl-sn-glycerol 3-phosphate + acyl carrier protein | cytosol | 2.3.1.15 | plsY [AWM71_RS07285] and plsX [AWM71_RS01555] | -
ACOAAGPAT140: myristoyl-1-acylglycerol-3-phosphate O-acyltransferase | 1-tetradecanoyl-sn-glycerol 3-phosphate + Tetradecanoyl-CoA (n-C14:0CoA) → Coenzyme A + 1,2-ditetradecanoyl-sn-glycerol 3-phosphate | cytosol | 2.3.1.51 | AWM71_RS00590 | -
DASYN140: CDP-diacylglycerol synthetase (n-C14:0) | CTP + proton + 1,2-ditetradecanoyl-sn-glycerol 3-phosphate → CDP-1,2-ditetradecanoylglycerol + Diphosphate | cytosol | 2.7.7.41 | AWM71_RS06985 | -
PGSA140: Phosphatidylglycerol synthase (n-C14:0) | CDP-1,2-ditetradecanoylglycerol + Glycerol 3-phosphate → CMP + proton + Phosphatidylglycerophosphate (ditetradecanoyl, n-C14:0) | cytosol | 2.7.8.5 | pgsA [AWM71_RS05550] | -
AGPAT140: 1-tetradecanoyl-sn-glycerol 3-phosphate O-acyltransferase (n-C14:0) | 1-tetradecanoyl-sn-glycerol 3-phosphate + Myristoyl-ACP (n-C14:0ACP) → acyl carrier protein + 1,2-ditetradecanoyl-sn-glycerol 3-phosphate | cytosol | 2.3.1.51 | AWM71_RS00590 | -
LPLIPAL1A140: Lysophospholipase L1 (2-acylglycerophosphotidate, n-C14:0) | 1-tetradecanoyl-sn-glycerol 3-phosphate + Water → Glycerol 3-phosphate + proton + tetradecanoate (n-C14:0) | cytosol | 3.1.1.5 | AWM71_RS06170 | -
G3PAT141: glycerol-3-phosphate acyltransferase (C14:1) | Glycerol 3-phosphate + cis-tetradec-7-enoyl-[acyl-carrier protein] (n-C14:1) → 1-tetradec-7-enoyl-sn-glycerol 3-phosphate + acyl carrier protein | cytosol | 2.3.1.15 | plsY [AWM71_RS07285] and plsX [AWM71_RS01555] | -
AGPAT141: 1-tetradec-7-enoyl-sn-glycerol 3-phosphate O-acyltransferase (n-C14:1) | 1-tetradec-7-enoyl-sn-glycerol 3-phosphate + cis-tetradec-7-enoyl-[acyl-carrier protein] (n-C14:1) → acyl carrier protein + 1,2-ditetradec-7-enoyl-sn-glycerol 3-phosphate | cytosol | 2.3.1.51 | AWM71_RS00590 | -
DASYN141: CDP-diacylglycerol synthetase (n-C14:1) | CTP + proton + 1,2-ditetradec-7-enoyl-sn-glycerol 3-phosphate → CDP-1,2-ditetradec-7-enoylglycerol + Diphosphate | cytosol | 2.7.7.41 | AWM71_RS06985 | -
PGSA141: Phosphatidylglycerol synthase (n-C14:1) | CDP-1,2-ditetradec-7-enoylglycerol + Glycerol 3-phosphate → CMP + proton + Phosphatidylglycerophosphate (ditetradec-7-enoyl, n-C14:1) | cytosol | 2.7.8.5 | pgsA [AWM71_RS05550] | -
LPLIPAL1A141: Lysophospholipase L1 (2-acylglycerophosphotidate, n-C14:1) | 1-tetradec-7-enoyl-sn-glycerol 3-phosphate + Water → Glycerol 3-phosphate + proton + tetradecenoate (n-C14:1) | cytosol | 3.1.1.5 | AWM71_RS06170 | -
G3PAT160: glycerol-3-phosphate acyltransferase (C16:0) | Glycerol 3-phosphate + Palmitoyl-ACP (n-C16:0ACP) → 1-hexadecanoyl-sn-glycerol 3-phosphate + acyl carrier protein | cytosol | 2.3.1.15 | plsY [AWM71_RS07285] and plsX [AWM71_RS01555] | -
ACOAAGPAT160: palmitoyl-1-acylglycerol-3-phosphate O-acyltransferase | 1-hexadecanoyl-sn-glycerol 3-phosphate + Palmitoyl-CoA (n-C16:0CoA) → Coenzyme A + 1,2-dihexadecanoyl-sn-glycerol 3-phosphate | cytosol | 2.3.1.51 | AWM71_RS00590 | -
DASYN160: CDP-diacylglycerol synthetase (n-C16:0) | CTP + proton + 1,2-dihexadecanoyl-sn-glycerol 3-phosphate → CDP-1,2-dihexadecanoylglycerol + Diphosphate | cytosol | 2.7.7.41 | AWM71_RS06985 | -
PGSA160: Phosphatidylglycerol synthase (n-C16:0) | CDP-1,2-dihexadecanoylglycerol + Glycerol 3-phosphate → CMP + proton + Phosphatidylglycerophosphate (dihexadecanoyl, n-C16:0) | cytosol | 2.7.8.5 | pgsA [AWM71_RS05550] | -
AGPAT160: 1-hexadecanoyl-sn-glycerol 3-phosphate O-acyltransferase (n-C16:0) | 1-hexadecanoyl-sn-glycerol 3-phosphate + Palmitoyl-ACP (n-C16:0ACP) → acyl carrier protein + 1,2-dihexadecanoyl-sn-glycerol 3-phosphate | cytosol | 2.3.1.51 | AWM71_RS00590 | -
LPLIPAL1A160: Lysophospholipase L1 (2-acylglycerophosphotidate, n-C16:0) | 1-hexadecanoyl-sn-glycerol 3-phosphate + Water → Glycerol 3-phosphate + proton + Hexadecanoate (n-C16:0) | cytosol | 3.1.1.5 | AWM71_RS06170 | -
G3PAT161: glycerol-3-phosphate acyltransferase (C16:1) | Glycerol 3-phosphate + cis-hexadec-9-enoyl-[acyl-carrier protein] (n-C16:1) → 1-hexadec-9-enoyl-sn-glycerol 3-phosphate + acyl carrier protein | cytosol | 2.3.1.15 | plsY [AWM71_RS07285] and plsX [AWM71_RS01555] | -
AGPAT161: 1-hexadec-7-enoyl-sn-glycerol 3-phosphate O-acyltransferase (n-C16:1) | 1-hexadec-9-enoyl-sn-glycerol 3-phosphate + cis-hexadec-9-enoyl-[acyl-carrier protein] (n-C16:1) → acyl carrier protein + 1,2-dihexadec-9-enoyl-sn-glycerol 3-phosphate | cytosol | 2.3.1.51 | AWM71_RS00590 | -
DASYN161: CDP-diacylglycerol synthetase (n-C16:1) | CTP + proton + 1,2-dihexadec-9-enoyl-sn-glycerol 3-phosphate → CDP-1,2-dihexadec-9-enoylglycerol + Diphosphate | cytosol | 2.7.7.41 | AWM71_RS06985 | -
PGSA161: Phosphatidylglycerol synthase (n-C16:1) | CDP-1,2-dihexadec-9-enoylglycerol + Glycerol 3-phosphate → CMP + proton + Phosphatidylglycerophosphate (dihexadec-9-enoyl, n-C16:1) | cytosol | 2.7.8.5 | pgsA [AWM71_RS05550] | -
LPLIPAL1A161: Lysophospholipase L1 (2-acylglycerophosphotidate, n-C16:1) | 1-hexadec-9-enoyl-sn-glycerol 3-phosphate + Water → Glycerol 3-phosphate + proton + Hexadecenoate (n-C16:1) | cytosol | 3.1.1.5 | AWM71_RS06170 | -
G3PAT180: glycerol-3-phosphate acyltransferase (C18:0) | Glycerol 3-phosphate + Octadecanoyl-ACP (n-C18:0ACP) → 1-octadecanoyl-sn-glycerol 3-phosphate + acyl carrier protein | cytosol | 2.3.1.15 | plsY [AWM71_RS07285] and plsX [AWM71_RS01555] | -
ACOAAGPAT180: stearoyl-1-acylglycerol-3-phosphate O-acyltransferase | 1-octadecanoyl-sn-glycerol 3-phosphate + Stearoyl-CoA (n-C18:0CoA) → Coenzyme A + 1,2-dioctadecanoyl-sn-glycerol 3-phosphate | cytosol | 2.3.1.51 | AWM71_RS00590 | -
DASYN180: CDP-diacylglycerol synthetase (n-C18:0) | CTP + proton + 1,2-dioctadecanoyl-sn-glycerol 3-phosphate → CDP-1,2-dioctadecanoylglycerol + Diphosphate | cytosol | 2.7.7.41 | AWM71_RS06985 | -
PGSA180: Phosphatidylglycerol synthase (n-C18:0) | CDP-1,2-dioctadecanoylglycerol + Glycerol 3-phosphate → CMP + proton + Phosphatidylglycerophosphate (dioctadecanoyl, n-C18:0) | cytosol | 2.7.8.5 | pgsA [AWM71_RS05550] | -
PGPP180: phosphatidylglycerol phosphate phosphatase (n-C18:0) | Water + Phosphatidylglycerophosphate (dioctadecanoyl, n-C18:0) → Phosphatidylglycerol (dioctadecanoyl, n-C18:0) + hydrogenphosphate | cytosol | 3.1.3.27 | - | -
PSSA180: Phosphatidylserine syntase (n-C18:0) | CDP-1,2-dioctadecanoylglycerol + L-serine → CMP + proton + phosphatidylserine (dioctadecanoyl, n-C18:0) | cytosol | 2.7.8.8 | - | -
PSD180: Phosphatidylserine decarboxylase (n-C18:0) | proton + phosphatidylserine (dioctadecanoyl, n-C18:0) → Carbon dioxide + phosphatidylethanolamine (dioctadecanoyl, n-C18:0) | cytosol | 4.1.1.65 | - | -
AGPAT180: 1-octadecanoyl-sn-glycerol 3-phosphate O-acyltransferase (n-C18:0) | 1-octadecanoyl-sn-glycerol 3-phosphate + Octadecanoyl-ACP (n-C18:0ACP) → acyl carrier protein + 1,2-dioctadecanoyl-sn-glycerol 3-phosphate | cytosol | 2.3.1.51 | AWM71_RS00590 | -
LPLIPAL1A180: Lysophospholipase L1 (2-acylglycerophosphotidate, n-C18:0) | 1-octadecanoyl-sn-glycerol 3-phosphate + Water → Glycerol 3-phosphate + proton + octadecanoate (n-C18:0) | cytosol | 3.1.1.5 | AWM71_RS06170 | -
G3PAT181: glycerol-3-phosphate acyltransferase (C18:1) | Glycerol 3-phosphate + cis-octadec-11-enoyl-[acyl-carrier protein] (n-C18:1) → 1-octadec-11-enoyl-sn-glycerol 3-phosphate + acyl carrier protein | cytosol | 2.3.1.15 | plsX [AWM71_RS01555] and plsY [AWM71_RS07285] | -
AGPAT181: 1-octadec-7-enoyl-sn-glycerol 3-phosphate O-acyltransferase (n-C18:1) | 1-octadec-11-enoyl-sn-glycerol 3-phosphate + cis-octadec-11-enoyl-[acyl-carrier protein] (n-C18:1) → acyl carrier protein + 1,2-dioctadec-11-enoyl-sn-glycerol 3-phosphate | cytosol | 2.3.1.51 | AWM71_RS00590 | -
DASYN181: CDP-diacylglycerol synthetase (n-C18:1) | CTP + proton + 1,2-dioctadec-11-enoyl-sn-glycerol 3-phosphate → CDP-1,2-dioctadec-11-enoylglycerol + Diphosphate | cytosol | 2.7.7.41 | AWM71_RS06985 | -
PGSA181: Phosphatidylglycerol synthase (n-C18:1) | CDP-1,2-dioctadec-11-enoylglycerol + Glycerol 3-phosphate → CMP + proton + Phosphatidylglycerophosphate (dioctadec-11-enoyl, n-C18:1) | cytosol | 2.7.8.5 | pgsA [AWM71_RS05550] | -
LPLIPAL1A181: Lysophospholipase L1 (2-acylglycerophosphotidate, n-C18:1) | 1-octadec-11-enoyl-sn-glycerol 3-phosphate + Water → Glycerol 3-phosphate + proton + octadecenoate (n-C18:1) | cytosol | 3.1.1.5 | AWM71_RS06170 | -
G3PATAI15: anteisopentadecanoyl-glycerol-3-phosphate O-acyltransferase | fa4coa,Anteiso-C15:0 CoA Anteisopentadecanoyl-CoA + Glycerol 3-phosphate + proton → 1-anteisopentadecanoyl-sn-glycerol 3-phosphate (12-methyl-tetradecanoyl, anteiso-C15) + Coenzyme A | cytosol | 2.3.1.15 | plsY [AWM71_RS07285] and plsX [AWM71_RS01555] | -
ACOAAGPATAI15: anteisopentadecanoyl-1-acylglycerol-3-phosphate O-acyltransferase | 1-anteisopentadecanoyl-sn-glycerol 3-phosphate (12-methyl-tetradecanoyl, anteiso-C15) + fa4coa,Anteiso-C15:0 CoA Anteisopentadecanoyl-CoA → Coenzyme A + proton + 1,2-dianteisopentadecanoyl-sn-glycerol 3-phosphate (12-methyl-tetradecanoyl, anteiso-C15) | cytosol | 2.3.1.51 | AWM71_RS00590 | -
DASYNAI15: anteisopentadecanoyl-phosphatidate cytidylyltransferase | CTP + proton + 1,2-dianteisopentadecanoyl-sn-glycerol 3-phosphate (12-methyl-tetradecanoyl, anteiso-C15) → CDP-1,2-dianteisopentadecanoylglycerol (12-methyl-tetradecanoyl, anteiso-C15) + Diphosphate | cytosol | 2.7.7.41 | AWM71_RS06985 | -
PGSAAI15: anteisopentadecanoyl-CDPdiacylglycerolsn-glycerol-3-phosphate 3-phosphatidyltransferase | CDP-1,2-dianteisopentadecanoylglycerol (12-methyl-tetradecanoyl, anteiso-C15) + Glycerol 3-phosphate → CMP + proton + Phosphatidylglycerophosphate (12-methyl-tetradecanoyl, anteiso-C15) | cytosol | 2.7.8.5 | pgsA [AWM71_RS05550] | -
G3PATAI17: anteisoheptadecanoyl-glycerol-3-phosphate O-acyltransferase | fa12coa,Anteiso-C17:0 CoA Anteisoheptadecanoyl-CoA + Glycerol 3-phosphate → 1-anteisoheptadecanoyl-sn-glycerol 3-phosphate (14-methyl-hexadecanoyl, anteiso-C17) + Coenzyme A | cytosol | 2.3.1.15 | plsX [AWM71_RS01555] and plsY [AWM71_RS07285] | -
ACOAAGPATAI17: anteisoheptadecanoyl-1-acylglycerol-3-phosphate O-acyltransferase | 1-anteisoheptadecanoyl-sn-glycerol 3-phosphate (14-methyl-hexadecanoyl, anteiso-C17) + fa12coa,Anteiso-C17:0 CoA Anteisoheptadecanoyl-CoA → Coenzyme A + 1,2-dianteisoheptadecanoyl-sn-glycerol 3-phosphate (14-methyl-hexadecanoyl, anteiso-C17) | cytosol | 2.3.1.51 | AWM71_RS00590 | -
DASYNAI17: anteisoheptadecanoyl-phosphatidate cytidylyltransferase | CTP + proton + 1,2-dianteisoheptadecanoyl-sn-glycerol 3-phosphate (14-methyl-hexadecanoyl, anteiso-C17) → CDP-1,2-dianteisoheptadecanoylglycerol (14-methyl-hexadecanoyl, anteiso-C17) + Diphosphate | cytosol | 2.7.7.41 | AWM71_RS06985 | -
PGSAAI17: anteisoheptadecanoyl-CDPdiacylglycerolsn-glycerol-3-phosphate 3-phosphatidyltransferase | CDP-1,2-dianteisoheptadecanoylglycerol (14-methyl-hexadecanoyl, anteiso-C17) + Glycerol 3-phosphate → CMP + proton + Phosphatidylglycerophosphate (14-methyl-hexadecanoyl, anteiso-C17) | cytosol | 2.7.8.5 | pgsA [AWM71_RS05550] | -
PGPPAI17: anteisoheptadecanoyl-Phosphatidylglycerophosphate phosphohydrolase | Water + Phosphatidylglycerophosphate (14-methyl-hexadecanoyl, anteiso-C17) → Phosphatidylglycerol (14-methyl-hexadecanoyl, anteiso-C17) + hydrogenphosphate | cytosol | 3.1.3.27 | - | -
PSSAAI17: anteisoheptadecanoyl-CDPdiacylglycerol-serine O-phosphatidyltransferase | CDP-1,2-dianteisoheptadecanoylglycerol (14-methyl-hexadecanoyl, anteiso-C17) + L-serine → CMP + proton + Phosphatidylserine (14-methyl-hexadecanoyl, anteiso-C17) | cytosol | 2.7.8.8 | - | -
PSDAI17: anteisoheptadecanoyl-phosphatidylserine decarboxylase | proton + Phosphatidylserine (14-methyl-hexadecanoyl, anteiso-C17) → Carbon dioxide + Phosphatidylethanolamine (14-methyl-hexadecanoyl, anteiso-C17) | cytosol | 4.1.1.65 | - | -
PAAI17P: anteisoheptadecanoyl-phosphatidic acid phosphatase | Water + 1,2-dianteisoheptadecanoyl-sn-glycerol 3-phosphate (14-methyl-hexadecanoyl, anteiso-C17) → 1,2-Dianteisoheptadecanoyl-sn-glycerol + hydrogenphosphate | cytosol | 3.1.3.4 | - | -
AIHDUDPMG: anteisoheptadecanoyl-UDP-glucosyltransferase (monoglucosyl) | 1,2-Dianteisoheptadecanoyl-sn-glycerol + UDPglucose ⇌ proton + Monoglucosyl-1,2 dianteisoheptadecanoylglycerol + UDP | cytosol | - | - | -
AIHDUPDG: anteisoheptadecanoyl-UDP-glucosyltransferase (diglucosyl) | Monoglucosyl-1,2 dianteisoheptadecanoylglycerol + UDPglucose ⇌ Diglucosyl-1,2 dianteisoheptadecanoylglycerol + proton + UDP | cytosol | - | - | -
IAHDGK: anteisoheptadecanoyl-Diacylglycerol kinase | 1,2-Dianteisoheptadecanoyl-sn-glycerol + ATP → ADP + proton + 1,2-dianteisoheptadecanoyl-sn-glycerol 3-phosphate (14-methyl-hexadecanoyl, anteiso-C17) | cytosol | 2.7.1.107 | AWM71_RS07665 | -
G3PATI14: isotetradecanoyl-glycerol-3-phosphate O-acyltransferase | Glycerol 3-phosphate + proton + fa1coa,Iso-C14:0 CoA Isotetradecanoyl-CoA → 1-isotetradecanoyl-sn-glycerol 3-phosphate (12-methyl-tridecanoyl, iso-C14) + Coenzyme A | cytosol | 2.3.1.15 | plsY [AWM71_RS07285] and plsX [AWM71_RS01555] | -
ACOAAGPATI14: isotetradecanoyl-1-acylglycerol-3-phosphate O-acyltransferase | 1-isotetradecanoyl-sn-glycerol 3-phosphate (12-methyl-tridecanoyl, iso-C14) + fa1coa,Iso-C14:0 CoA Isotetradecanoyl-CoA → Coenzyme A + proton + 1,2-diisotetradecanoyl-sn-glycerol 3-phosphate (12-methyl-tridecanoyl, iso-C14) | cytosol | 2.3.1.51 | AWM71_RS00590 | -
DASYNI14: isotetradecanoyl-phosphatidate cytidylyltransferase | CTP + proton + 1,2-diisotetradecanoyl-sn-glycerol 3-phosphate (12-methyl-tridecanoyl, iso-C14) → CDP-1,2-diisotetradecanoylglycerol (12-methyl-tridecanoyl, iso-C14) + Diphosphate | cytosol | 2.7.7.41 | AWM71_RS06985 | -
PGSAI14: isotetradecanoyl-CDPdiacylglycerolsn-glycerol-3-phosphate 3-phosphatidyltransferase | CDP-1,2-diisotetradecanoylglycerol (12-methyl-tridecanoyl, iso-C14) + Glycerol 3-phosphate → CMP + proton + Phosphatidylglycerophosphate (12-methyltridecanoyl, iso-C14) | cytosol | 2.7.8.5 | pgsA [AWM71_RS05550] | -
G3PATI15: isopentadecanoyl-glycerol-3-phosphate O-acyltransferase | Glycerol 3-phosphate + proton + fa3coa,Iso-C15:0 CoA Isopentadecanoyl-CoA → 1-isopentadecanoyl-sn-glycerol 3-phosphate (13-methyl-tetradecanoyl, iso-C15) + Coenzyme A | cytosol | 2.3.1.15 | plsX [AWM71_RS01555] and plsY [AWM71_RS07285] | -
ACOAAGPATI15: isopentadecanoyl-1-acylglycerol-3-phosphate O-acyltransferase | 1-isopentadecanoyl-sn-glycerol 3-phosphate (13-methyl-tetradecanoyl, iso-C15) + fa3coa,Iso-C15:0 CoA Isopentadecanoyl-CoA → Coenzyme A + proton + 1,2-diisopentadecanoyl-sn-glycerol 3-phosphate (13-methyl-tetradecanoyl, iso-C15) | cytosol | 2.3.1.51 | AWM71_RS00590 | -
DASYNI15: isopentadecanoyl-phosphatidate cytidylyltransferase | CTP + proton + 1,2-diisopentadecanoyl-sn-glycerol 3-phosphate (13-methyl-tetradecanoyl, iso-C15) → CDP-1,2-diisopentadecanoylglycerol (13-methyl-tetradecanoyl, iso-C15) + Diphosphate | cytosol | 2.7.7.41 | AWM71_RS06985 | -
PGSAI15: isopentadecanoyl-CDPdiacylglycerolsn-glycerol-3-phosphate 3-phosphatidyltransferase | CDP-1,2-diisopentadecanoylglycerol (13-methyl-tetradecanoyl, iso-C15) + Glycerol 3-phosphate → CMP + proton + Phosphatidylglycerophosphate (13-methyltetradecanoyl, iso-C15) | cytosol | 2.7.8.5 | pgsA [AWM71_RS05550] | -
G3PATI16: isohexadecanoyl-glycerol-3-phosphate O-acyltransferase | Glycerol 3-phosphate + proton + fa6coa,Iso-C16:0 CoA Isohexadecanoyl-CoA → 1-isohexadecanoyl-sn-glycerol 3-phosphate (14-methyl-pentadecanoyl, iso-C16) + Coenzyme A | cytosol | 2.3.1.15 | plsX [AWM71_RS01555] and plsY [AWM71_RS07285] | -
ACOAAGPATI16: isohexadecanoyl-1-acylglycerol-3-phosphate O-acyltransferase | 1-isohexadecanoyl-sn-glycerol 3-phosphate (14-methyl-pentadecanoyl, iso-C16) + fa6coa,Iso-C16:0 CoA Isohexadecanoyl-CoA → Coenzyme A + proton + 1,2-diisohexadecanoyl-sn-glycerol 3-phosphate (14-methyl-pentadecanoyl, iso-C16) | cytosol | 2.3.1.51 | AWM71_RS00590 | -
DASYNI16: isohexadecanoyl-phosphatidate cytidylyltransferase | CTP + proton + 1,2-diisohexadecanoyl-sn-glycerol 3-phosphate (14-methyl-pentadecanoyl, iso-C16) → CDP-1,2-diisohexadecanoylglycerol (14-methyl-pentadecanoyl, iso-C16) + Diphosphate | cytosol | 2.7.7.41 | AWM71_RS06985 | -
PGSAI16: isohexadecanoyl-CDPdiacylglycerolsn-glycerol-3-phosphate 3-phosphatidyltransferase | CDP-1,2-diisohexadecanoylglycerol (14-methyl-pentadecanoyl, iso-C16) + Glycerol 3-phosphate → CMP + proton + Phosphatidylglycerophosphate (14-methylpentadecanoyl, iso-C16) | cytosol | 2.7.8.5 | pgsA [AWM71_RS05550] | -
G3PATI17: isoheptadecanoyl-glycerol-3-phosphate O-acyltransferase | Glycerol 3-phosphate + fa11coa, Iso-C17:0 CoA Isoheptadecanoyl-CoA → 1-isoheptadecanoyl-sn-glycerol 3-phosphate (15-methyl-hexadecanoyl, iso-C17) + Coenzyme A | cytosol | 2.3.1.15 | plsY [AWM71_RS07285] and plsX [AWM71_RS01555] | -
ACOAAGPATI17: isoheptadecanoyl-1-acylglycerol-3-phosphate O-acyltransferase | 1-isoheptadecanoyl-sn-glycerol 3-phosphate (15-methyl-hexadecanoyl, iso-C17) + fa11coa, Iso-C17:0 CoA Isoheptadecanoyl-CoA → Coenzyme A + 1,2-diisoheptadecanoyl-sn-glycerol 3-phosphate (15-methyl-hexadecanoyl, iso-C17) | cytosol | 2.3.1.51 | AWM71_RS00590 | -
DASYNI17: isoheptadecanoyl-phosphatidate cytidylyltransferase | CTP + proton + 1,2-diisoheptadecanoyl-sn-glycerol 3-phosphate (15-methyl-hexadecanoyl, iso-C17) → CDP-1,2-diisoheptadecanoylglycerol (15-methyl-hexadecanoyl, iso-C17) + Diphosphate | cytosol | 2.7.7.41 | AWM71_RS06985 | -
PGSAI17: isoheptadecanoyl-CDPdiacylglycerolsn-glycerol-3-phosphate 3-phosphatidyltransferase | CDP-1,2-diisoheptadecanoylglycerol (15-methyl-hexadecanoyl, iso-C17) + Glycerol 3-phosphate → CMP + proton + Phosphatidylglycerophosphate (15-methyl-hexadecanoyl, iso-C17) | cytosol | 2.7.8.5 | pgsA [AWM71_RS05550] | -
PGPPI17: isoheptadecanoyl-Phosphatidylglycerophosphate phosphohydrolase | Water + Phosphatidylglycerophosphate (15-methyl-hexadecanoyl, iso-C17) → Phosphatidylglycerol (15-methyl-hexadecanoyl, iso-C17) + hydrogenphosphate | cytosol | 3.1.3.27 | - | -
PSSAI17: isoheptadecanoyl-CDPdiacylglycerol-serine O-phosphatidyltransferase | CDP-1,2-diisoheptadecanoylglycerol (15-methyl-hexadecanoyl, iso-C17) + L-serine → CMP + proton + Phosphatidylserine (15-methyl-hexadecanoyl, iso-C17) | cytosol | 2.7.8.8 | - | -
PSDI17: isoheptadecanoyl-phosphatidylserine decarboxylase | proton + Phosphatidylserine (15-methyl-hexadecanoyl, iso-C17) → Carbon dioxide + Phosphatidylethanolamine (15-methyl-hexadecanoyl, iso-C17) | cytosol | 4.1.1.65 | - | -
PAI17P: isoheptadecanoyl-phosphatidic acid phosphatase | Water + 1,2-diisoheptadecanoyl-sn-glycerol 3-phosphate (15-methyl-hexadecanoyl, iso-C17) → 1,2-Diisoheptadecanoyl-sn-glycerol + hydrogenphosphate | cytosol | 3.1.3.4 | - | -
IHDGK: isoheptadecanoyl-Diacylglycerol kinase | 1,2-Diisoheptadecanoyl-sn-glycerol + ATP → ADP + proton + 1,2-diisoheptadecanoyl-sn-glycerol 3-phosphate (15-methyl-hexadecanoyl, iso-C17) | cytosol | 2.7.1.107 | AWM71_RS07665 | -
G3PCT: glycerol-3-phosphate cytidylyltransferase | CTP + Glycerol 3-phosphate + proton → CDPglycerol + Diphosphate | cytosol | 2.7.7.39 | - | -
G3PD1: Glycerol-3-Phosphate Dehydrogenase (NAD) | Glycerol 3-phosphate + Nicotinamide adenine dinucleotide ⇌ Dihydroxyacetone phosphate + proton + Nicotinamide adenine dinucleotide - reduced | cytosol | 1.1.1.94 | AWM71_RS02595 | -
G3PD2: glycerol-3-phosphate dehydrogenase (NADP) | Glycerol 3-phosphate + Nicotinamide adenine dinucleotide phosphate → Dihydroxyacetone phosphate + proton + Nicotinamide adenine dinucleotide phosphate - reduced | cytosol | 1.1.1.94 | AWM71_RS02595 | -
G3PO: glycerol 3 phosphate oxidase | Glycerol 3-phosphate + O2 → Dihydroxyacetone phosphate + Hydrogen peroxide | cytosol | 1.1.3.21 | glpO [AWM71_RS06860] | -
DAGK120: diacylglycerol kinase (n-C12:0) | 1,2-Diacyl-sn-glycerol (didodecanoyl, n-C12:0) + ATP → ADP + proton + 1,2-didodecanoyl-sn-glycerol 3-phosphate | cytosol | 2.7.1.107 | AWM71_RS07665 | -
DAGK140: diacylglycerol kinase (n-C14:0) | 1,2-Diacyl-sn-glycerol (ditetradecanoyl, n-C14:0) + ATP → ADP + proton + 1,2-ditetradecanoyl-sn-glycerol 3-phosphate | cytosol | 2.7.1.107 | AWM71_RS07665 | -
DAGK141: diacylglycerol kinase (n-C14:1) | 1,2-Diacyl-sn-glycerol (ditetradec-7-enoyl, n-C14:1) + ATP → ADP + proton + 1,2-ditetradec-7-enoyl-sn-glycerol 3-phosphate | cytosol | 2.7.1.107 | AWM71_RS07665 | -
DAGK160: diacylglycerol kinase (n-C16:0) | 1,2-Diacyl-sn-glycerol (dihexadecanoyl, n-C16:0) + ATP → ADP + proton + 1,2-dihexadecanoyl-sn-glycerol 3-phosphate | cytosol | 2.7.1.107 | AWM71_RS07665 | -
DAGK161: diacylglycerol kinase (n-C16:1) | 1,2-Diacyl-sn-glycerol (dihexadec-9-enoyl, n-C16:1) + ATP → ADP + proton + 1,2-dihexadec-9-enoyl-sn-glycerol 3-phosphate | cytosol | 2.7.1.107 | AWM71_RS07665 | -
DAGK180: diacylglycerol kinase (n-C18:0) | 1,2-Diacyl-sn-glycerol (dioctadecanoyl, n-C18:0) + ATP → ADP + proton + 1,2-dioctadecanoyl-sn-glycerol 3-phosphate | cytosol | 2.7.1.107 | AWM71_RS07665 | -
DAGK181: diacylglycerol kinase (n-C18:1) | 1,2-Diacyl-sn-glycerol (dioctadec-11-enoyl, n-C18:1) + ATP → ADP + proton + 1,2-dioctadec-11-enoyl-sn-glycerol 3-phosphate | cytosol | 2.7.1.107 | AWM71_RS07665 | -
IAPDGK: anteisopentadecanoyl-Diacylglycerol kinase | 1,2-Dianteisopentadecanoyl-sn-glycerol + ATP → ADP + proton + 1,2-dianteisopentadecanoyl-sn-glycerol 3-phosphate (12-methyl-tetradecanoyl, anteiso-C15) | cytosol | 2.7.1.107 | AWM71_RS07665 | -
IHXDGK: isohexadecanoyl-Diacylglycerol kinase | 1,2-Diisohexadecanoyl-sn-glycerol + ATP → ADP + proton + 1,2-diisohexadecanoyl-sn-glycerol 3-phosphate (14-methyl-pentadecanoyl, iso-C16) | cytosol | 2.7.1.107 | AWM71_RS07665 | -
IPDGK: isopentadecanoyl-Diacylglycerol kinase | 1,2-Diisopentadecanoyl-sn-glycerol + ATP → ADP + proton + 1,2-diisopentadecanoyl-sn-glycerol 3-phosphate (13-methyl-tetradecanoyl, iso-C15) | cytosol | 2.7.1.107 | AWM71_RS07665 | -
ITDGK: isotetradecanoyl-Diacylglycerol kinase | 1,2-Diisotetradecanoyl-sn-glycerol + ATP → ADP + proton + 1,2-diisotetradecanoyl-sn-glycerol 3-phosphate (12-methyl-tridecanoyl, iso-C14) | cytosol | 2.7.1.107 | AWM71_RS07665 | -
LPLIPAL1E120: Lysophospholipase L1 (2-acylglycerophosphoethanolamine, n-C12:0) | 1-Acyl-sn-glycero-3-phosphoethanolamine (n-C12:0) + Water → laurate + sn-Glycero-3-phosphoethanolamine + proton | cytosol | 3.1.1.5 | AWM71_RS06170 | -
LPLIPAL1E140: Lysophospholipase L1 (2-acylglycerophosphoethanolamine, n-C14:0) | 1-Acyl-sn-glycero-3-phosphoethanolamine (n-C14:0) + Water → sn-Glycero-3-phosphoethanolamine + proton + tetradecanoate (n-C14:0) | cytosol | 3.1.1.5 | AWM71_RS06170 | -
LPLIPAL1E141: Lysophospholipase L1 (2-acylglycerophosphoethanolamine, n-C14:1) | 1-Acyl-sn-glycero-3-phosphoethanolamine (n-C14:1) + Water → sn-Glycero-3-phosphoethanolamine + proton + tetradecenoate (n-C14:1) | cytosol | 3.1.1.5 | AWM71_RS06170 | -
LPLIPAL1E160: Lysophospholipase L1 (2-acylglycerophosphoethanolamine, n-C16:0) | 1-Acyl-sn-glycero-3-phosphoethanolamine (n-C16:0) + Water → sn-Glycero-3-phosphoethanolamine + proton + Hexadecanoate (n-C16:0) | cytosol | 3.1.1.5 | AWM71_RS06170 | -
LPLIPAL1E161: Lysophospholipase L1 (2-acylglycerophosphoethanolamine, n-C16:1) | 1-Acyl-sn-glycero-3-phosphoethanolamine (n-C16:1) + Water → sn-Glycero-3-phosphoethanolamine + proton + Hexadecenoate (n-C16:1) | cytosol | 3.1.1.5 | AWM71_RS06170 | -
LPLIPAL1E180: Lysophospholipase L1 (2-acylglycerophosphoethanolamine, n-C18:0) | 1-Acyl-sn-glycero-3-phosphoethanolamine (n-C18:0) + Water → sn-Glycero-3-phosphoethanolamine + proton + octadecanoate (n-C18:0) | cytosol | 3.1.1.5 | AWM71_RS06170 | -
LPLIPAL1E181: Lysophospholipase L1 (2-acylglycerophosphoethanolamine, n-C18:1) | 1-Acyl-sn-glycero-3-phosphoethanolamine (n-C18:1) + Water → sn-Glycero-3-phosphoethanolamine + proton + octadecenoate (n-C18:1) | cytosol | 3.1.1.5 | AWM71_RS06170 | -
LPLIPAL1G120: Lysophospholipase L1 (2-acylglycerophosphoglycerol, n-C12:0) | 1-Acyl-sn-glycero-3-phosphoglycerol (n-C12:0) + Water → laurate + Glycerophosphoglycerol + proton | cytosol | 3.1.1.5 | AWM71_RS06170 | -
LPLIPAL1G140: Lysophospholipase L1 (2-acylglycerophosphoglycerol, n-C14:0) | 1-Acyl-sn-glycero-3-phosphoglycerol (n-C14:0) + Water → Glycerophosphoglycerol + proton + tetradecanoate (n-C14:0) | cytosol | 3.1.1.5 | AWM71_RS06170 | -
LPLIPAL1G141: Lysophospholipase L1 (2-acylglycerophosphoglycerol, n-C14:1) | 1-Acyl-sn-glycero-3-phosphoglycerol (n-C14:1) + Water → Glycerophosphoglycerol + proton + tetradecenoate (n-C14:1) | cytosol | 3.1.1.5 | AWM71_RS06170 | -
LPLIPAL1G160: Lysophospholipase L1 (2-acylglycerophosphoglycerol, n-C16:0) | 1-Acyl-sn-glycero-3-phosphoglycerol (n-C16:0) + Water → Glycerophosphoglycerol + proton + Hexadecanoate (n-C16:0) | cytosol | 3.1.1.5 | AWM71_RS06170 | -
LPLIPAL1G161: Lysophospholipase L1 (2-acylglycerophosphoglycerol, n-C16:1) | 1-Acyl-sn-glycero-3-phosphoglycerol (n-C16:1) + Water → Glycerophosphoglycerol + proton + Hexadecenoate (n-C16:1) | cytosol | 3.1.1.5 | AWM71_RS06170 | -
LPLIPAL1G180: Lysophospholipase L1 (2-acylglycerophosphoglycerol, n-C18:0) | 1-Acyl-sn-glycero-3-phosphoglycerol (n-C18:0) + Water → Glycerophosphoglycerol + proton + octadecanoate (n-C18:0) | cytosol | 3.1.1.5 | AWM71_RS06170 | -
LPLIPAL1G181: Lysophospholipase L1 (2-acylglycerophosphoglycerol, n-C18:1) | 1-Acyl-sn-glycero-3-phosphoglycerol (n-C18:1) + Water → Glycerophosphoglycerol + proton + octadecenoate (n-C18:1) | cytosol | 3.1.1.5 | AWM71_RS06170 | -
LPLIPAL2A120: Lysophospholipase L2 (2-acylglycerophosphotidate, n-C12:0) | 2-dodecanoyl-sn-glycerol 3-phosphate + Water → laurate + Glycerol 3-phosphate + 2 proton | cytosol | 3.1.1.5 | AWM71_RS06170 | -
LPLIPAL2A140: Lysophospholipase L2 (2-acylglycerophosphotidate, n-C14:0) | 2-tetradecanoyl-sn-glycerol 3-phosphate + Water → Glycerol 3-phosphate + 2 proton + tetradecanoate (n-C14:0) | cytosol | 3.1.1.5 | AWM71_RS06170 | -
LPLIPAL2A141: Lysophospholipase L2 (2-acylglycerophosphotidate, n-C14:1) | 2-tetradec-7-enoyl-sn-glycerol 3-phosphate + Water → Glycerol 3-phosphate + 2 proton + tetradecenoate (n-C14:1) | cytosol | 3.1.1.5 | AWM71_RS06170 | -
LPLIPAL2A160: Lysophospholipase L2 (2-acylglycerophosphotidate, n-C16:0) | 2-hexadecanoyl-sn-glycerol 3-phosphate + Water → Glycerol 3-phosphate + 2 proton + Hexadecanoate (n-C16:0) | cytosol | 3.1.1.5 | AWM71_RS06170 | -
LPLIPAL2A161: Lysophospholipase L2 (2-acylglycerophosphotidate, n-C16:1) | 2-hexadec-9-enoyl-sn-glycerol 3-phosphate + Water → Glycerol 3-phosphate + 2 proton + Hexadecenoate (n-C16:1) | cytosol | 3.1.1.5 | AWM71_RS06170 | -
LPLIPAL2A180: Lysophospholipase L2 (2-acylglycerophosphotidate, n-C18:0) | 2-octadecanoyl-sn-glycerol 3-phosphate + Water → Glycerol 3-phosphate + 2 proton + octadecanoate (n-C18:0) | cytosol | 3.1.1.5 | AWM71_RS06170 | -
LPLIPAL2A181: Lysophospholipase L2 (2-acylglycerophosphotidate, n-C18:1) | 2-octadec-11-enoyl-sn-glycerol 3-phosphate + Water → Glycerol 3-phosphate + 2 proton + octadecenoate (n-C18:1) | cytosol | 3.1.1.5 | AWM71_RS06170 | -
LPLIPAL2E120: Lysophospholipase L2 (2-acylglycerophosphoethanolamine, n-C12:0) | 2-Acyl-sn-glycero-3-phosphoethanolamine (n-C12:0) + Water → laurate + sn-Glycero-3-phosphoethanolamine + proton | cytosol | 3.1.1.5 | AWM71_RS06170 | -
LPLIPAL2E140: Lysophospholipase L2 (2-acylglycerophosphoethanolamine, n-C14:0) | 2-Acyl-sn-glycero-3-phosphoethanolamine (n-C14:0) + Water → sn-Glycero-3-phosphoethanolamine + proton + tetradecanoate (n-C14:0) | cytosol | 3.1.1.5 | AWM71_RS06170 | -
LPLIPAL2E141: Lysophospholipase L2 (2-acylglycerophosphoethanolamine, n-C14:1) | 2-Acyl-sn-glycero-3-phosphoethanolamine (n-C14:1) + Water → sn-Glycero-3-phosphoethanolamine + proton + tetradecenoate (n-C14:1) | cytosol | 3.1.1.5 | AWM71_RS06170 | -
LPLIPAL2E160: Lysophospholipase L2 (2-acylglycerophosphoethanolamine, n-C16:0) | 2-Acyl-sn-glycero-3-phosphoethanolamine (n-C16:0) + Water → sn-Glycero-3-phosphoethanolamine + proton + Hexadecanoate (n-C16:0) | cytosol | 3.1.1.5 | AWM71_RS06170 | -
LPLIPAL2E161: Lysophospholipase L2 (2-acylglycerophosphoethanolamine, n-C16:1) | 2-Acyl-sn-glycero-3-phosphoethanolamine (n-C16:1) + Water → sn-Glycero-3-phosphoethanolamine + proton + Hexadecenoate (n-C16:1) | cytosol | 3.1.1.5 | AWM71_RS06170 | -
LPLIPAL2E180: Lysophospholipase L2 (2-acylglycerophosphoethanolamine, n-C18:0) | 2-Acyl-sn-glycero-3-phosphoethanolamine (n-C18:0) + Water → sn-Glycero-3-phosphoethanolamine + proton + octadecanoate (n-C18:0) | cytosol | 3.1.1.5 | AWM71_RS06170 | -
LPLIPAL2E181: Lysophospholipase L2 (2-acylglycerophosphoethanolamine, n-C18:1) | 2-Acyl-sn-glycero-3-phosphoethanolamine (n-C18:1) + Water → sn-Glycero-3-phosphoethanolamine + proton + octadecenoate (n-C18:1) | cytosol | 3.1.1.5 | AWM71_RS06170 | -
LPLIPAL2G120: Lysophospholipase L2 (2-acylglycerophosphoglycerol, n-C12:0) | 2-Acyl-sn-glycero-3-phosphoglycerol (n-C12:0) + Water → laurate + Glycerophosphoglycerol + proton | cytosol | 3.1.1.5 | AWM71_RS06170 | -
LPLIPAL2G140: Lysophospholipase L2 (2-acylglycerophosphoglycerol, n-C14:0) | 2-Acyl-sn-glycero-3-phosphoglycerol (n-C14:0) + Water → Glycerophosphoglycerol + proton + tetradecanoate (n-C14:0) | cytosol | 3.1.1.5 | AWM71_RS06170 | -
LPLIPAL2G141: Lysophospholipase L2 (2-acylglycerophosphoglycerol, n-C14:1) | 2-Acyl-sn-glycero-3-phosphoglycerol (n-C14:1) + Water → Glycerophosphoglycerol + proton + tetradecenoate (n-C14:1) | cytosol | 3.1.1.5 | AWM71_RS06170 | -
LPLIPAL2G160: Lysophospholipase L2 (2-acylglycerophosphoglycerol, n-C16:0) | 2-Acyl-sn-glycero-3-phosphoglycerol (n-C16:0) + Water → Glycerophosphoglycerol + proton + Hexadecanoate (n-C16:0) | cytosol | 3.1.1.5 | AWM71_RS06170 | -
LPLIPAL2G161: Lysophospholipase L2 (2-acylglycerophosphoglycerol, n-C16:1) | 2-Acyl-sn-glycero-3-phosphoglycerol (n-C16:1) + Water → Glycerophosphoglycerol + proton + Hexadecenoate (n-C16:1) | cytosol | 3.1.1.5 | AWM71_RS06170 | -
LPLIPAL2G180: Lysophospholipase L2 (2-acylglycerophosphoglycerol, n-C18:0) | 2-Acyl-sn-glycero-3-phosphoglycerol (n-C18:0) + Water → Glycerophosphoglycerol + proton + octadecanoate (n-C18:0) | cytosol | 3.1.1.5 | AWM71_RS06170 | -
LPLIPAL2G181: Lysophospholipase L2 (2-acylglycerophosphoglycerol, n-C18:1) | 2-Acyl-sn-glycero-3-phosphoglycerol (n-C18:1) + Water → Glycerophosphoglycerol + proton + octadecenoate (n-C18:1) | cytosol | 3.1.1.5 | AWM71_RS06170 | -

Genes: AWM71_RS00590, cls, AWM71_RS07665, AWM71_RS06985, plsX, plsY, AWM71_RS02595, glpO, glpK, AWM71_RS06170, pgsA